Serine biosynthesis in Roseburia hominis A2-183

Genome GCF_000225345.1 (Clostridia); 3 of 4 orthologous groups present.

- SerA, Phosphoglycerate dehydrogenase (COG0111; EC 1.1.1.95): RHOM_RS06115 (WP_014079412.1, 387 aa)
- SerC, Phosphoserine aminotransferase (COG1932; EC 2.6.1.52): RHOM_RS06110 (WP_014079411.1, 362 aa)
- GlyA, Glycine/serine hydroxymethyltransferase (COG0112; EC 2.1.2.1): RHOM_RS11410 (WP_044024681.1, 412 aa)
Not found in this genome: SerB (COG0560)
